L-tryptophan biosynthesis in Thyridium curvatum

Class: Amino-acid biosynthesis. Proteins placed by automatic annotation (unreviewed entries).

Sub-pathway: L-tryptophan from chorismate
Step 4 of 5: indole-3-glycerol-phosphate synthase (EC 4.1.1.48); phosphoribosylanthranilate isomerase (EC 5.3.1.24); anthranilate synthase (EC 4.1.3.27). Genes: E0L32_009532 (A0A507AMN5)
  1-(2-carboxyphenylamino)-1-deoxy-D-ribulose 5-phosphate + H(+) = (1S,2R)-1-C-(indol-3-yl)glycerol 3-phosphate + CO2 + H2O [RHEA:23476]
  N-(5-phospho-beta-D-ribosyl)anthranilate = 1-(2-carboxyphenylamino)-1-deoxy-D-ribulose 5-phosphate [RHEA:21540]
  chorismate + L-glutamine = anthranilate + pyruvate + L-glutamate + H(+) [RHEA:21732]
Step 5 of 5: tryptophan synthase (EC 4.2.1.20). Genes: E0L32_010511 (A0A507AND7)
  (1S,2R)-1-C-(indol-3-yl)glycerol 3-phosphate + L-serine = D-glyceraldehyde 3-phosphate + L-tryptophan + H2O [RHEA:10532]
